Organism: Medicago sativa. Proteins placed by automatic annotation (unreviewed entries).

Other members. Genes: GMP (Q6DW08)

Pathway: GDP-alpha-D-mannose biosynthesis (nucleotide-sugar biosynthesis) in Medicago sativa.
